UDP-alpha-D-xylose biosynthesis in Methylobacterium mesophilicum SR1.6/6

Class: Nucleotide-sugar biosynthesis. Proteins placed by automatic annotation (unreviewed entries).

Other members. Genes: MMSR116_02530 (A0A6B9FEP7), MMSR116_04195 (A0A6B9FG21)
